# Coenzyme metabolism > tetrapyrrol biosynthesis > protoporphyrin IX formation > coproporphyrinogen III oxidase activities > oxygen-independent coproporphyrinogen III oxidase (HemN)

Organism: Spirodela polyrhiza
Source: MapMan bin assignment (PLAZA 5.0)

Genes assigned to this bin (1):
- Spipo4G0037900

Identifier: 7.12.4.2.2
Parent bin: Coenzyme metabolism > tetrapyrrol biosynthesis > protoporphyrin IX formation > coproporphyrinogen III oxidase activities
